Organism: Corynebacterium doosanense CAU 212 = DSM 45436. Proteins placed by automatic annotation (unreviewed entries).

Sub-pathway: heme O from protoheme
Step 1 of 1: heme o synthase (EC 2.5.1.141). Genes: ctaB (CDOO_07580, A0A097IGA0)
  heme b + (2E,6E)-farnesyl diphosphate + H2O = Fe(II)-heme o + diphosphate [RHEA:28070]

Pathway: heme O biosynthesis (porphyrin-containing compound metabolism) in Corynebacterium doosanense CAU 212 = DSM 45436.
